Solute transport > primary active transport > P-type ATPase superfamily > P2 family > P2A-type calcium cation-transporting ATPase (ECA)
Salvia bowleyana, MapMan bin assignment (PLAZA 5.0)

Identifier: 24.1.2.2.1
Parent bin: Solute transport > primary active transport > P-type ATPase superfamily > P2 family

Genes assigned to this bin (5):
- SalBow2G1224
- SalBow3G0358
- SalBow3G2749
- SalBow3G3797
- SalBow3G2757
